Molybdopterin biosynthesis in Caballeronia humi

Class: Cofactor biosynthesis. Proteins placed by automatic annotation (unreviewed entries).

Member: molybdopterin synthase (EC 2.8.1.12). Genes: AWB65_01080 (A0A158FMM5)
  2 [molybdopterin-synthase sulfur-carrier protein]-C-terminal-Gly-aminoethanethioate + cyclic pyranopterin phosphate + H2O = molybdopterin + 2 [molybdopterin-synthase sulfur-carrier protein]-C-terminal Gly-Gly + 2 H(+) [RHEA:26333]
Member: molybdopterin adenylyltransferase (EC 2.7.7.75). Genes: AWB65_02624 (A0A158GW80)
  molybdopterin + ATP + H(+) = adenylyl-molybdopterin + diphosphate [RHEA:31331]
Member: molybdopterin molybdotransferase (EC 2.10.1.1). Genes: AWB65_01078 (A0A158FN67), AWB65_02586 (A0A158GV58)
  adenylyl-molybdopterin + molybdate = Mo-molybdopterin + AMP + H(+) [RHEA:35047]
Member: GTP 3',8-cyclase (EC 4.1.99.22). Genes: moaA (AWB65_02584, A0A158GVC7)
  GTP + AH2 + S-adenosyl-L-methionine = (8S)-3',8-cyclo-7,8-dihydroguanosine 5'-triphosphate + 5'-deoxyadenosine + L-methionine + A + H(+) [RHEA:49576]
Member: cyclic pyranopterin monophosphate synthase (EC 4.6.1.17). Genes: moaC (AWB65_04282, A0A158I674)
  (8S)-3',8-cyclo-7,8-dihydroguanosine 5'-triphosphate = cyclic pyranopterin phosphate + diphosphate [RHEA:49580]
